One subsystem of EMBL GEMs Mycobacterium mantenii DSM 45255, a genome-scale metabolic model of Mycobacterium mantenii DSM 45255: 75 reactions and 58 genes.
The model file names no subsystems; reactions are grouped by the subsystem or pathway that their identifiers have in BiGG, VMH, KEGG or MetaCyc, so a group may be only a fragment of its pathway.

reaction | equation | compartment | EC | gene rule | PMID
Adenosine deaminase | Adenosine + H+ + H2O -> Inosine + Ammonium | cytosol | 3.5.4.4 | WP_083098799.1 | -
Inosine hydrolase | H2O + Inosine -> Hypoxanthine + D-Ribose | cytosol | 3.2.2.8 | WP_083100009.1 | -
Hypoxanthine dehydrogenase | H2O + Hypoxanthine + NAD+ -> H+ + NADH + Xanthine | cytosol | 1.17.1.4 | WP_083097119.1 | -
Purine-nucleoside phosphorylase (Xanthosine) | Phosphate + Xanthosine <-> Alpha-D-Ribose 1-phosphate + Xanthine | cytosol | 2.4.2.1 | WP_083098790.1 | -
Purine-nucleoside phosphorylase (Adenosine) | Adenosine + Phosphate <-> Adenine + Alpha-D-Ribose 1-phosphate | cytosol | 2.4.2.1 | WP_083098790.1 | -
Adenine deaminase | Adenine + H+ + H2O -> Hypoxanthine + Ammonium | cytosol | 3.5.4.2 | WP_083099097.1 | -
Hypoxanthine phosphoribosyltransferase (Hypoxanthine) | Hypoxanthine + 5-Phospho-alpha-D-ribose 1-diphosphate -> IMP + Diphosphate | cytosol | 2.4.2.8 | WP_083098986.1 | -
Purine-nucleoside phosphorylase (Inosine) | Inosine + Phosphate <-> Hypoxanthine + Alpha-D-Ribose 1-phosphate | cytosol | 2.4.2.15 | WP_083098790.1 | -
Purine-nucleoside phosphorylase (Deoxyinosine) | Deoxyinosine + Phosphate <-> 2-Deoxy-D-ribose 1-phosphate + Hypoxanthine | cytosol | 2.4.2.4 | WP_083098790.1 | -
Purine-nucleoside phosphorylase (Deoxyadenosine) | Deoxyadenosine + Phosphate <-> 2-Deoxy-D-ribose 1-phosphate + Adenine | cytosol | 2.4.2.1 | WP_083098790.1 | -
Purine-nucleoside phosphorylase (Deoxyguanosine) | Deoxyguanosine + Phosphate <-> 2-Deoxy-D-ribose 1-phosphate + Guanine | cytosol | 2.4.2.4 | WP_083098790.1 | -
Thymidine phosphorylase | Phosphate + Thymidine <-> 2-Deoxy-D-ribose 1-phosphate + Thymine | cytosol | 2.4.2.4 | WP_083098801.1 | -
Guanine deaminase | Guanine + H+ + H2O -> Ammonium + Xanthine | cytosol | 3.5.4.3 | WP_083092200.1 or WP_083093866.1 | -
Xanthine dehydrogenase | H2O + NAD+ + Xanthine -> H+ + NADH + Urate | cytosol | 1.17.1.4 | WP_083097119.1 | -
Xanthine phosphoribosyltransferase | 5-Phospho-alpha-D-ribose 1-diphosphate + Xanthine -> Diphosphate + Xanthosine 5'-phosphate | cytosol | 2.4.2.8 | - | -
Purine-nucleoside phosphorylase (Guanosine) | Guanosine + Phosphate <-> Guanine + Alpha-D-Ribose 1-phosphate | cytosol | 2.4.2.15 | WP_083098790.1 | -
Pyrimidine-nucleoside phosphorylase (uracil) | Phosphate + Uridine <-> Alpha-D-Ribose 1-phosphate + Uracil | cytosol | 2.4.2.3 | - | -
Uracil phosphoribosyltransferase | 5-Phospho-alpha-D-ribose 1-diphosphate + Uracil -> Diphosphate + UMP | cytosol | 2.4.2.9 | WP_083094818.1 or WP_083098791.1 | -
UMP kinase | ATP + UMP <-> ADP + UDP | cytosol | 2.7.4.4 | WP_083094018.1 or WP_083098220.1 | -
Adenine phosphoribosyltransferase | Adenine + 5-Phospho-alpha-D-ribose 1-diphosphate -> AMP + Diphosphate | cytosol | 2.4.2.8 | WP_067827741.1 | -
Adenylate kinase | AMP + ATP <-> 2 ADP | cytosol | 2.7.4.3 | WP_083093370.1 | -
Adentylate kinase (GTP) | AMP + GTP <-> ADP + GDP | cytosol | 2.7.4.4 | WP_083093370.1 | -
Adenylate cyclase | ATP -> CAMP + Diphosphate | cytosol | 4.6.1.1 | WP_083094062.1 or WP_083094088.1 or WP_083094292.1 or WP_083097041.1 or WP_083099501.1 or WP_083099522.1 or (WP_083094305.1 and WP_083098969.1) | -
3',5'-cyclic-nucleotide phosphodiesterase | CAMP + H2O -> AMP + H+ | cytosol | 3.1.4.53 | WP_083092395.1 or WP_083093565.1 | -
Adenosine kinase | Adenosine + ATP -> ADP + AMP + H+ | cytosol | 2.7.1.74 | WP_083099978.1 | -
Ap4A synthetase | 2 ATP + H+ -> P1,P4-Bis(5'-adenosyl) tetraphosphate + Diphosphate | cytosol | 2.7.7 | WP_083095400.1 | -
Ap4A hydrolase | P1,P4-Bis(5'-adenosyl) tetraphosphate + H2O -> 2 ADP + 2 H+ | cytosol | 3.6.1.41 | WP_083094892.1 | -
ATP amine hydrolysis (spontaneous) | ATP + H+ + H2O -> ITP + Ammonium | cytosol | 3.5.4.18 | none (spontaneous) | -
Adentylate kinase (ITP) | AMP + ITP <-> ADP + IDP | cytosol | - | WP_083093370.1 | -
Nucleoside-triphosphatase (ITP) | H2O + ITP -> H+ + IDP + Phosphate | cytosol | 3.6.1.5 | WP_083097803.1 | -
Nucleoside triphosphate pyrophosphorylase (itp) | H2O + ITP -> H+ + IMP + Diphosphate | cytosol | 3.6.1.8 | WP_083094354.1 | -
Cytidine deaminase | Cytidine + H+ + H2O -> Ammonium + Uridine | cytosol | 3.5.4.5 | WP_083098803.1 | -
Cytidylate kinase (CMP) | ATP + CMP <-> ADP + CDP | cytosol | 2.7.4.25 | WP_083094018.1 | -
Nucleoside-diphosphate kinase (ATP:CDP) | ATP + CDP <-> ADP + CTP | cytosol | 2.7.4.6 | WP_083096962.1 | -
Nucleoside-triphosphatase (CTP) | CTP + H2O -> CDP + H+ + Phosphate | cytosol | 3.6.1.5 | WP_083097803.1 | -
Ribonucleoside-diphosphate reductase (CDP) | CDP + Reduced thioredoxin -> DCDP + H2O + Oxidized thioredoxin | cytosol | 1.17.4.1 | WP_083095088.1 or WP_083098870.1 or (WP_083092789.1 and WP_083093110.1) | -
Cytidylate kinase (dCMP) | ATP + DCMP <-> ADP + DCDP | cytosol | 2.7.4.25 | WP_083094018.1 | -
Nucleoside-diphosphate kinase (ATP:dCDP) | ATP + DCDP <-> ADP + DCTP | cytosol | 2.7.4.6 | WP_083096962.1 | -
DCTP deaminase | DCTP + H+ + H2O -> DUTP + Ammonium | cytosol | 3.5.4.13 | WP_083099860.1 | -
DUTP diphosphatase | DUTP + H2O -> DUMP + H+ + Diphosphate | cytosol | 3.6.1.23 | WP_083096368.1 | -
Thymidylate synthase | DUMP + 5,10-Methylenetetrahydrofolate -> 7,8-Dihydrofolate + DTMP | cytosol | 2.1.1.45 | WP_083096452.1 or WP_083096476.1 or WP_083098840.1 | -
DTMP kinase | ATP + DTMP <-> ADP + DTDP | cytosol | 2.7.4.9 | WP_083097857.1 | -
Nucleoside-diphosphate kinase (ATP:dTDP) | ATP + DTDP <-> ADP + DTTP | cytosol | 2.7.4.6 | WP_083096962.1 | -
Nucleoside triphosphate pyrophosphorylase (dttp) | DTTP + H2O -> DTMP + H+ + Diphosphate | cytosol | 3.6.1.19 | WP_083097986.1 | -
Nucleoside-diphosphate kinase (ATP:dUDP) | ATP + DUDP <-> ADP + DUTP | cytosol | 2.7.4.6 | WP_083096962.1 | -
Nucleoside triphosphate pyrophosphorylase (dctp) | DCTP + H2O -> DCMP + H+ + Diphosphate | cytosol | 3.6.1.65 | WP_012396378.1 or WP_083095331.1 or WP_083097361.1 or WP_083097986.1 | -
Nucleoside triphosphate pyrophosphorylase (ctp) | CTP + H2O -> CMP + H+ + Diphosphate | cytosol | 3.6.1.8 | WP_012396378.1 or WP_083095331.1 or WP_083097361.1 or WP_083097986.1 | -
Ribonucleoside-triphosphate reductase (CTP) (flavodoxin) | CTP + Flavodoxin (reduced) - obsolete -> DCTP + H2O + Flavodoxin (oxidized) - obsolete | cytosol | - | - | -
Deoxyadenosine deaminase | Deoxyadenosine + H+ + H2O -> Deoxyinosine + Ammonium | cytosol | 3.5.4.4 | - | -
Diguanylate cyclase | 2 GTP -> 2 Diphosphate + Cyclic diguanosine monophosphate | cytosol | - | WP_083093819.1 or WP_083094356.1 or WP_083095080.1 or WP_083096797.1 or WP_083097550.1 or WP_083097680.1 or WP_083097938.1 | -
GTP diphosphohydrolase | GTP + 2 H2O -> GMP + 2 H+ + 2 Phosphate | cytosol | 3.6.1.5 | WP_083094947.1 | -
Guanylate kinase (GMP:ATP) | ATP + GMP <-> ADP + GDP | cytosol | 2.7.4.8 | WP_083094812.1 | -
GTP amine hydrolysis (spontaneous) | GTP + H+ + H2O -> Ammonium + XTP | cytosol | - | none (spontaneous) | -
Nucleoside triphosphate pyrophosphorylase (xtp) | H2O + XTP -> H+ + Diphosphate + Xanthosine 5'-phosphate | cytosol | 3.6.1.66 | WP_083094354.1 | -
Guanylate cyclase | GTP -> 3',5'-Cyclic GMP + Diphosphate | cytosol | 4.6.1.2 | WP_083097041.1 or WP_083099522.1 | -
3',5'-cyclic-nucleotide phosphodiesterase | 3',5'-Cyclic GMP + H2O -> GMP + H+ | cytosol | 3.1.4.35 | WP_083092395.1 or WP_083093565.1 | -
Linear diguanylate phosphodiesterase | H2O + 5-Phosphoguanylyl(3->5)guanosine -> 2 GMP + H+ | cytosol | - | - | -
Nucleoside-diphosphate kinase (ATP:GDP) | ATP + GDP <-> ADP + GTP | cytosol | 2.7.4.6 | WP_083096962.1 | -
Nucleoside-diphosphate kinase (ATP:UDP) | ATP + UDP <-> ADP + UTP | cytosol | 2.7.4.6 | WP_083096962.1 | -
Nucleoside triphosphate pyrophosphorylase (utp) | H2O + UTP -> H+ + Diphosphate + UMP | cytosol | 3.6.1.8 | WP_083097986.1 | -
Nicotinate-nucleotide adenylyltransferase | ATP + H+ + Nicotinate D-ribonucleotide <-> Deamino-NAD+ + Diphosphate | cytosol | 2.7.7.18 | WP_083097000.1 | -
Nucleoside-triphosphatase (GTP) | GTP + H2O -> GDP + H+ + Phosphate | cytosol | 3.6.5.6 | WP_083097803.1 | -
Nucleoside triphosphate pyrophosphorylase (gtp) | GTP + H2O -> GMP + H+ + Diphosphate | cytosol | 3.6.1.8 | WP_083095331.1 or WP_083097986.1 | -
Nucleoside triphosphate pyrophosphorylase (atp) | ATP + H2O -> AMP + H+ + Diphosphate | cytosol | 3.6.1.8 | WP_083097986.1 | -
Nucleoside triphosphate tripolyhydrolase | GTP + H2O -> Guanosine + Inorganic triphosphate | cytosol | - | WP_083095778.1 | -
Ribonucleoside-diphosphate reductase (ADP) | ADP + Reduced thioredoxin -> DADP + H2O + Oxidized thioredoxin | cytosol | 1.17.4.1 | WP_083095088.1 or WP_083098870.1 | -
Deoxyadenylate kinase | ATP + DAMP <-> ADP + DADP | cytosol | 2.7.4.3 | WP_083099544.1 | -
Nucleoside-diphosphate kinase (ATP:dADP) | ATP + DADP <-> ADP + DATP | cytosol | 2.7.4.6 | WP_083096962.1 | -
Nucleoside triphosphate pyrophosphorylase (datp) | DATP + H2O -> DAMP + H+ + Diphosphate | cytosol | 3.6.1.19 | WP_083097986.1 | -
Ribonucleoside-diphosphate reductase (GDP) | GDP + Reduced thioredoxin -> DGDP + H2O + Oxidized thioredoxin | cytosol | 1.17.4.1 | WP_083095088.1 or WP_083098870.1 or (WP_083092789.1 and WP_083093110.1) | -
Deoxyguanylate kinase (dGMP:ATP) | ATP + DGMP <-> ADP + DGDP | cytosol | 2.7.4.8 | WP_083094812.1 | -
Nucleoside-diphosphate kinase (ATP:dGDP) | ATP + DGDP <-> ADP + DGTP | cytosol | 2.7.4.6 | WP_083096962.1 | -
Nucleoside triphosphate pyrophosphorylase (dgtp) | DGTP + H2O -> DGMP + H+ + Diphosphate | cytosol | 3.6.1.19 | WP_083095331.1 or WP_083097986.1 | -
Nucleoside triphosphate tripolyhydrolase | DGTP + H2O -> Deoxyguanosine + Inorganic triphosphate | cytosol | 3.1.5.1 | WP_083095778.1 | -
Ribonucleoside-diphosphate reductase (UDP) | Reduced thioredoxin + UDP -> DUDP + H2O + Oxidized thioredoxin | cytosol | 1.17.4.1 | WP_083095088.1 or WP_083098870.1 | -

Subsystem: Nucleotide Salvage Pathway